One subsystem of AGORA2 Bacteroides acidifaciens ERR2221208, a genome-scale metabolic model of Bacteroides acidifaciens ERR2221208, version 2.01: 19 reactions and 16 genes.

reaction | equation | compartment | EC | gene rule | PMID
5-deoxyadenosine nuclosidase | 5-Deoxyadenosine + H2O -> 5-deoxyribose + Adenine | cytosol | - | - | -
acetylglutamate kinase | N-acetyl-L-glutamate(2-) + ATP -> N-acetyl-L-gamma-glutamyl phosphate(3-) + ADP | cytosol | 2.7.2.8 | ERR2221208.contigs.RAST.CDS.4263 | -
N-acetylornithine carbamoyltransferase | N(2)-acetyl-L-ornithine + Carbamoyl phosphate -> N-Acetyl-L-citrulline + phosphate | cytosol | 2.1.3.9 | ERR2221208.contigs.RAST.CDS.522 | -
acetylornithine transaminase | N(2)-acetyl-L-ornithine + 2-Oxoglutarate <-> 2-acetamido-5-oxopentanoate + L-glutamate | cytosol | 2.6.1.11 | ERR2221208.contigs.RAST.CDS.3596 | -
glutamate 5-kinase | ATP + L-glutamate -> ADP + L-Glutamate 5-phosphate | cytosol | 2.7.2.11 | ERR2221208.contigs.RAST.CDS.520 | -
Glutamate-5-semialdehyde dehydrogenase, reversible | L-Glutamate 5-phosphate + H+ + NADPH <-> L-Glutamate 5-semialdehyde + NADP+ + phosphate | cytosol | 1.2.1.41 | ERR2221208.contigs.RAST.CDS.521 | -
amidase | 4-Guanidinobutanamide + H2O -> 4-Guanidinobutanoate + Ammonium | cytosol | 3.5.1.4 | ERR2221208.contigs.RAST.CDS.720 | -
amidase | H2O + 2-Phenylacetamide -> Ammonium + phenylacetate | cytosol | 3.5.1.4 | ERR2221208.contigs.RAST.CDS.720 | -
amidase | Acetamide + H2O -> Acetate + Ammonium | cytosol | 3.5.1.4 | ERR2221208.contigs.RAST.CDS.720 | -
amidase | Acrylamide + H2O -> acrylate + Ammonium | cytosol | 3.5.1.4 | ERR2221208.contigs.RAST.CDS.720 | -
arginine decarboxylase | L-arginine + H+ -> agmatinium(2+) + CO2 | cytosol | 4.1.1.19 | ERR2221208.contigs.RAST.CDS.4262 | -
Agmantine deiminase | agmatinium(2+) + H2O -> N-Carbamoylputrescine + Ammonium | cytosol | 3.5.3.12 | ERR2221208.contigs.RAST.CDS.719 | -
L-Erythro-4-Hydroxyglutamate:2-Oxoglutarate Aminotransferase | 2-Oxoglutarate + erythro-4-hydroxy-L-glutamate(1-) -> 4-hydroxy-2-oxoglutarate(2-) + L-glutamate | cytosol | 2.6.1.1 | ERR2221208.contigs.RAST.CDS.3858 or ERR2221208.contigs.RAST.CDS.1953 or ERR2221208.contigs.RAST.CDS.348 or ERR2221208.contigs.RAST.CDS.1838 | -
2-dehydro-3-deoxy-phosphogluconate aldolase | 4-hydroxy-2-oxoglutarate(2-) <-> glyoxylate + Pyruvate | cytosol | 4.1.2.14 | ERR2221208.contigs.RAST.CDS.2680 and ERR2221208.contigs.RAST.CDS.2680 | -
methylthioadenosine nucleosidase | 5-Methylthioadenosine + H2O -> 5-Methylthio-D-ribose + Adenine | cytosol | 3.2.2.16 | ERR2221208.contigs.RAST.CDS.2721 and ERR2221208.contigs.RAST.CDS.2721 | -
L-ProlineNADP+ 5-oxidoreductase | NADP+ + L-proline <-> 1-Pyrroline-5-carboxylate + 2 H+ + NADPH | cytosol | 1.5.1.2 | ERR2221208.contigs.RAST.CDS.3595 | -
L-ProlineNAD+ 5-Oxidoreductase | NAD+ + L-proline -> 1-Pyrroline-5-carboxylate + 2 H+ + NADH | cytosol | 1.5.1.2, 1.5.99.8 | ERR2221208.contigs.RAST.CDS.3595 | -
Spermidine acetyltransferase | Acetyl-CoA + Spermidine -> N(1)-acetylspermidinium(2+) + CoA + H+ | cytosol | 2.3.1.57 | ERR2221208.contigs.RAST.CDS.350 | -
Spermidine acetyltransferase (N8) | Acetyl-CoA + Spermidine -> CoA + H+ + N(8)-acetylspermidinium(2+) | cytosol | 2.3.1.57, 2.6.1.29 | ERR2221208.contigs.RAST.CDS.350 | -

Subsystem: Arginine and proline metabolism